MapMan bin: Protein homeostasis > ubiquitin-proteasome system > membrane-associated protein degradation > ER-associated protein degradation (ERAD) > HRD1 E3 ubiquitin ligase complex > E2 ubiquitin-conjugating component Ubc7/13/14
Species: Coffea canephora
Database: MapMan bin assignment (PLAZA 5.0)
Identifier: 19.2.4.2.1.2
Parent bin: Protein homeostasis > ubiquitin-proteasome system > membrane-associated protein degradation > ER-associated protein degradation (ERAD) > HRD1 E3 ubiquitin ligase complex

Genes assigned to this bin (2):
- Cc01_g12630
- Cc02_g08050
